Poly(ribitol phosphate) teichoic acid biosynthesis in Streptococcus oralis subsp. dentisani

Class: Cell wall biogenesis. Proteins placed by automatic annotation (unreviewed entries).

Member: D-ribitol-5-phosphate cytidylyltransferase (EC 2.7.7.40). Genes: tarI (CYK16_05100, A0A2I1UF69)
  D-ribitol 5-phosphate + CTP + H(+) = CDP-L-ribitol + diphosphate [RHEA:12456]
Member: ribitol-5-phosphate 2-dehydrogenase (NADP(+)) (EC 1.1.1.405). Genes: tarJ (CYK16_05095, A0A2I1UF55)
  D-ribitol 5-phosphate + NADP(+) = D-ribulose 5-phosphate + NADPH + H(+) [RHEA:19921]
